L-phenylalanine degradation in Pontibacter flavimaris

Class: Amino-acid degradation. Proteins placed by automatic annotation (unreviewed entries).

Other members. Genes: A3841_16080 (A0A1Q5PED0)
